UDP-alpha-D-glucuronate biosynthesis in Phocaeicola vulgatus CL09T03C04

Class: Nucleotide-sugar biosynthesis. Proteins placed by automatic annotation (unreviewed entries).

Sub-pathway: UDP-alpha-D-glucuronate from UDP-alpha-D-glucose
Step 1 of 1: UDP-glucose 6-dehydrogenase (EC 1.1.1.22). Genes: HMPREF1058_00658 (I9A3F7), HMPREF1058_03787 (I9IJS0), HMPREF1058_00170 (I9ULJ7)
  UDP-alpha-D-glucose + 2 NAD(+) + H2O = UDP-alpha-D-glucuronate + 2 NADH + 3 H(+) [RHEA:23596]
